Organism: Pseudotamlana carrageenivorans. Proteins placed by automatic annotation (unreviewed entries).

Member: nitrite reductase (cytochrome; ammonia-forming) (EC 1.7.2.2). Genes: nrfA (C1A40_12205, A0A2I7SJV7)
  6 Fe(III)-[cytochrome c] + NH4(+) + 2 H2O = 6 Fe(II)-[cytochrome c] + nitrite + 8 H(+) [RHEA:13089]
Other members. Genes: C1A40_16660 (A0A2I7SM79)

Pathway: nitrate reduction (assimilation) (nitrogen metabolism) in Pseudotamlana carrageenivorans.
